# Homologous recombination - Tatumella sp. TA1
KEGG pathway tatu03440
Organism: Tatumella sp. TA1 (Prokaryotes > Bacteria > Enterobacteria > Tatumella)
Derived from the reference map by orthology, which does not show that the pathway is active here.
Only part of this genome's gene assignments is listed here.
Class: Genetic Information Processing > Replication and repair

Genes:
pnp (EFZ10_01600): polyribonucleotide nucleotidyltransferase [K00962; EC 2.7.7.8]
ruvC (EFZ10_06595): crossover junction endodeoxyribonuclease RuvC [K01159; EC 3.1.21.10]
dnaC (EFZ10_00070): DNA replication protein DnaC [K02315]
dnaT (EFZ10_00065): DNA replication protein DnaT [K02317]
polA (EFZ10_16055): DNA polymerase I [K02335; EC 2.7.7.7]
EFZ10_11535: DNA polymerase III subunit alpha [K02337; EC 2.7.7.7]
holB (EFZ10_05905): DNA polymerase III subunit delta' [K02341; EC 2.7.7.7]
EFZ10_03995: DNA polymerase III subunit gamma/tau [K02343; EC 2.7.7.7]
priB (EFZ10_02350): primosomal replication protein N [K02686]
ssb (EFZ10_03520): single-strand DNA-binding protein [K03111]
ssb (EFZ10_12805): single-strand DNA-binding protein [K03111]
ssb (EFZ10_14115): single-strand DNA-binding protein [K03111]
topB (EFZ10_06890): DNA topoisomerase III [K03169; EC 5.6.2.1]
topB (EFZ10_12795): DNA topoisomerase III [K03169; EC 5.6.2.1]
sbcD (EFZ10_03740): DNA repair protein SbcD/Mre11 [K03547]
ruvB (EFZ10_06605): holliday junction DNA helicase RuvB [K03551; EC 5.6.2.4]
recA (EFZ10_03320): recombination protein RecA [K03553]
recO (EFZ10_10620): DNA repair protein RecO (recombination protein O) [K03584]
recF (EFZ10_00015): DNA replication and repair protein RecF [K03629]
recN (EFZ10_10690): DNA repair protein RecN (Recombination protein N) [K03631]
recQ (EFZ10_14580): ATP-dependent DNA helicase RecQ [K03654; EC 5.6.2.4]
recG (EFZ10_15300): ATP-dependent DNA helicase RecG [K03655; EC 5.6.2.4]
recJ (EFZ10_12340): single-stranded-DNA-specific exonuclease [K07462; EC 3.1.-.-]
